Organism: Alkalidesulfovibrio alkalitolerans DSM 16529. Proteins placed by automatic annotation (unreviewed entries).

Sub-pathway: biotin from 7,8-diaminononanoate
Step 2 of 2: biotin synthase (EC 2.8.1.6). Genes: bioB (dsat_1319, S7T0J1)
  (4R,5S)-dethiobiotin + (sulfur carrier)-SH + 2 reduced [2Fe-2S]-[ferredoxin] + 2 S-adenosyl-L-methionine = (sulfur carrier)-H + biotin + 2 5'-deoxyadenosine + 2 L-methionine + 2 oxidized [2Fe-2S]-[ferredoxin] [RHEA:22060]

Pathway: biotin biosynthesis (cofactor biosynthesis) in Alkalidesulfovibrio alkalitolerans DSM 16529.
